GDP-alpha-D-mannose biosynthesis in Anhinga anhinga

Class: Nucleotide-sugar biosynthesis. Proteins placed by automatic annotation (unreviewed entries).

Sub-pathway: alpha-D-mannose 1-phosphate from D-fructose 6-phosphate
Step 2 of 2: phosphomannomutase (EC 5.4.2.8). Genes: Pmm2 (ANHANH_R10891, A0A851PLX9), Pmm1 (ANHANH_R07833, A0A851QBI1)
  alpha-D-mannose 1-phosphate = D-mannose 6-phosphate [RHEA:11140]

Not placed at a step:
Other members. Genes: Mpi (ANHANH_R05499, A0A851QLM6)
